Organism: Elaeis guineensis
Source: MapMan bin assignment (PLAZA 5.0)

S6K-dependent protein translation regulator (3):
p5.00_sc00001_p0644, p5.00_sc00004_p0186, p5.00_sc00130_p0064

MapMan bin: Multi-process regulation > TOR (Target Of Rapamycin) signalling > TOR kinase substrates
Identifier: 27.10.2
Parent bin: Multi-process regulation > TOR (Target Of Rapamycin) signalling
Child terms with annotated genes: Multi-process regulation > TOR (Target Of Rapamycin) signalling > TOR kinase substrates > S6K-dependent protein translation regulator (MRF) (3)
